Purine synthesis in Enterococcus cecorum DSM 20682
Subsystem of AGORA2 Enterococcus cecorum DSM 20682, a genome-scale metabolic model of Enterococcus cecorum DSM 20682, version 2.01. It holds 11 reactions and 12 genes.

1. adenylsuccinate lyase, EC 4.3.2.2
   N6-(1,2-Dicarboxyethyl)-AMP <=> AMP + Fumarate  (cytosol)
   Genes: 1121864.3.peg.660

2. adenylosuccinate lyase, EC 4.3.2.2
   (S)-2-[5-Amino-1-(5-phospho-D-ribosyl)imidazole-4-carboxamido]succinate <=> 5-Amino-1-(5-Phospho-D-ribosyl)imidazole-4-carboxamide + Fumarate  (cytosol)
   Genes: 1121864.3.peg.660

3. Phosphoribosylaminoimidazolecarboxamide Formyltransferase, EC 2.1.2.3
   10-Formyltetrahydrofolate + 5-Amino-1-(5-Phospho-D-ribosyl)imidazole-4-carboxamide <=> 5-Formamido-1-(5-phospho-D-ribosyl)imidazole-4-carboxamide + 5,6,7,8-Tetrahydrofolate  (cytosol)
   Genes: 1121864.4.1968_12.peg

4. IMP Cyclohydrolase, EC 2.1.2.3, 3.5.4.10
   H2O + IMP <=> 5-Formamido-1-(5-phospho-D-ribosyl)imidazole-4-carboxamide  (cytosol)
   Genes: 1121864.4.1968_12.peg

5. Glutamine Phosphoribosyldiphosphate Amidotransferase, EC 2.4.2.14
   L-glutamine + H2O + 5-Phospho-alpha-D-ribose 1-diphosphate => L-glutamate + Diphosphate + 5-Phospho-beta-D-ribosylamine  (cytosol)
   Genes: 1121864.4.1965.peg

6. phosphoribosylglycinamide synthetase, EC 6.3.4.13
   ATP + Glycine + 5-Phospho-beta-D-ribosylamine => ADP + N1-(5-Phospho-D-ribosyl)glycinamide + H+ + phosphate  (cytosol)
   Genes: 1121864.4.1969.peg

7. phosphoribosylglycinamide formyltransferase, irreversible, EC 2.1.2.2
   10-Formyltetrahydrofolate + N1-(5-Phospho-D-ribosyl)glycinamide => N2-Formyl-N1-(5-phospho-D-ribosyl)glycinamide + H+ + 5,6,7,8-Tetrahydrofolate  (cytosol)
   Genes: 1121864.4.1967_3.peg

8. Phosphoribosylformylglycinamidine Synthase, EC 6.3.5.3
   ATP + N2-Formyl-N1-(5-phospho-D-ribosyl)glycinamide + L-glutamine + H2O => ADP + 2-(Formamido)-N1-(5-phospho-D-ribosyl)acetamidine + L-glutamate + H+ + phosphate  (cytosol)
   Genes: 1121864.4.1962_7.peg or 1121864.4.1963_6.peg or 1121864.4.1964_5.peg

9. phosphoribosylaminoimidazole synthase, EC 6.3.3.1
   ATP + 2-(Formamido)-N1-(5-phospho-D-ribosyl)acetamidine => ADP + 5-amino-1-(5-phospho-D-ribosyl)imidazole + 2 H+ + phosphate  (cytosol)
   Genes: 1121864.4.1966_8.peg

10. Phosphoribosylaminoimidazole carboxylase, EC 4.1.1.21
   5-amino-1-(5-phospho-D-ribosyl)imidazole + ATP + Bicarbonate => 5-amino-1-(5-phospho-D-ribosyl)imidazole-4-carboxylate + ADP + H+ + phosphate  (cytosol)
   Genes: 1121864.4.1958_22.peg or 1121864.4.1959_9.peg

11. phosphoribosylaminoimidazolesuccinocarboxamide synthase, EC 6.3.2.6
   5-amino-1-(5-phospho-D-ribosyl)imidazole-4-carboxylate + L-aspartate + ATP => (S)-2-[5-Amino-1-(5-phospho-D-ribosyl)imidazole-4-carboxamido]succinate + ADP + H+ + phosphate  (cytosol)
   Genes: 1121864.4.1961_10.peg

Genes: 1121864.3.peg.660, 1121864.4.1968_12.peg, 1121864.4.1958_22.peg, 1121864.4.1959_9.peg, 1121864.4.1967_3.peg, 1121864.4.1965.peg, 1121864.4.1969.peg, 1121864.4.1966_8.peg, 1121864.4.1961_10.peg, 1121864.4.1962_7.peg, 1121864.4.1963_6.peg, 1121864.4.1964_5.peg